A KEGG organism pathway
Organism: Bacillus zhangzhouensis (Prokaryotes > Bacteria > Bacilli > Bacillus)
Derived from the reference map by orthology, which does not show that the pathway is active here.
Only part of this genome's gene assignments is listed here.

[Reactions]
- Acrylamide => Acrylic acid. Acrylic acid + Ammonia <=> Acrylamide + H2O (R05551, EC 3.5.1.4). Catalysed by amidase: NF868_01360.
- 3-Vinylcatechol => 2-Hydroxy-6-oxoocta-2,4,7-trienoate. 3-Vinylcatechol + Oxygen <=> 2-Hydroxy-6-oxoocta-2,4,7-trienoate (R05404, EC 1.13.11.2). Catalysed by catechol 2,3-dioxygenase: NF868_16250.
- 2-Phenylacetamide => Phenylacetic acid. 2-Phenylacetamide + H2O <=> Phenylacetic acid + Ammonia (R02540, EC 3.5.1.4). Catalysed by amidase: NF868_01360.

This pathway is Styrene degradation - Bacillus zhangzhouensis.
KEGG pathway bzh00643
Class: Metabolism > Xenobiotics biodegradation and metabolism
